A KEGG organism pathway
Organism: Salinicoccus bachuensis (Prokaryotes > Bacteria > Bacilli > Salinicoccus)
Genes are placed on KEGG's reference pathway by orthology. The organism may not use every step.
Only part of this genome's gene assignments is listed here.

Reaction sequence 1 (genes listed for only part of it):
Step 1: Pyruvate => (S)-2-Acetolactate. (S)-2-Acetolactate + CO2 <=> 2 Pyruvate (R00226, EC 2.2.1.6). Catalysed by acetolactate synthase I/II/III large subunit: ilvB (RQP18_04505); acetolactate synthase I/III small subunit: ilvN (RQP18_04510).
Step 2: (S)-2-Acetolactate <=> 3-Hydroxy-3-methyl-2-oxobutanoic acid (R05071, EC 1.1.1.86). Catalysed by ketol-acid reductoisomerase: ilvC (RQP18_04515).
Step 3: 3-Hydroxy-3-methyl-2-oxobutanoic acid <=> (R)-2,3-Dihydroxy-3-methylbutanoate. (R)-2,3-Dihydroxy-3-methylbutanoate + NADP+ <=> 3-Hydroxy-3-methyl-2-oxobutanoic acid + NADPH + H+ (R04440, EC 1.1.1.86). Catalysed by ketol-acid reductoisomerase: ilvC.
- Alternative to steps 2-3: (S)-2-Acetolactate => (R)-2,3-Dihydroxy-3-methylbutanoate. (R)-2,3-Dihydroxy-3-methylbutanoate + NADP+ <=> (S)-2-Acetolactate + NADPH + H+ (R04439, EC 1.1.1.86). Catalysed by ketol-acid reductoisomerase: ilvC.
Step 4: (R)-2,3-Dihydroxy-3-methylbutanoate => 3-Methyl-2-oxobutanoic acid. (R)-2,3-Dihydroxy-3-methylbutanoate <=> 3-Methyl-2-oxobutanoic acid + H2O (R04441, EC 4.2.1.9). Catalysed by dihydroxy-acid dehydratase: ilvD (RQP18_04500).
Step 5: 3-Methyl-2-oxobutanoic acid => L-Valine. Reaction R01214.
Step 6: New starting compound: 2-Oxobutanoate => (S)-2-Aceto-2-hydroxybutanoate. Pyruvate + 2-Oxobutanoate <=> (S)-2-Aceto-2-hydroxybutanoate + CO2 (R08648, EC 2.2.1.6). Catalysed by acetolactate synthase I/II/III large subunit: ilvB; acetolactate synthase I/III small subunit: ilvN.
Step 7: (S)-2-Aceto-2-hydroxybutanoate <=> (R)-3-Hydroxy-3-methyl-2-oxopentanoate (R05069, EC 1.1.1.86). Catalysed by ketol-acid reductoisomerase: ilvC.
Step 8: (R)-3-Hydroxy-3-methyl-2-oxopentanoate <=> (R)-2,3-Dihydroxy-3-methylpentanoate. (R)-2,3-Dihydroxy-3-methylpentanoate + NADP+ <=> (R)-3-Hydroxy-3-methyl-2-oxopentanoate + NADPH + H+ (R05068, EC 1.1.1.86). Catalysed by ketol-acid reductoisomerase: ilvC.
Step 9: (R)-2,3-Dihydroxy-3-methylpentanoate => (S)-3-Methyl-2-oxopentanoic acid. (R)-2,3-Dihydroxy-3-methylpentanoate <=> (S)-3-Methyl-2-oxopentanoic acid + H2O (R05070, EC 4.2.1.9). Catalysed by dihydroxy-acid dehydratase: ilvD.
Step 10: (S)-3-Methyl-2-oxopentanoic acid => L-Isoleucine. Reaction R02199.

Reaction sequence 2:
Step 1: 3-Methyl-2-oxobutanoic acid + Acetyl-CoA => alpha-Isopropylmalate. alpha-Isopropylmalate + CoA <=> Acetyl-CoA + 3-Methyl-2-oxobutanoic acid + H2O (R01213, EC 2.3.3.13). Catalysed by 2-isopropylmalate synthase: RQP18_04520.
Step 2: alpha-Isopropylmalate <=> (2R,3S)-3-Isopropylmalate. alpha-Isopropylmalate <=> 2-Isopropylmaleate + H2O (R03968, EC 4.2.1.33). Catalysed by 3-isopropylmalate/(R)-2-methylmalate dehydratase large subunit: leuC (RQP18_04530); 3-isopropylmalate/(R)-2-methylmalate dehydratase small subunit: leuD (RQP18_04535). Then: (2R,3S)-3-Isopropylmalate <=> 2-Isopropylmaleate + H2O (R04001, EC 4.2.1.33). Catalysed by 3-isopropylmalate/(R)-2-methylmalate dehydratase large subunit: leuC; 3-isopropylmalate/(R)-2-methylmalate dehydratase small subunit: leuD.
Step 3: (2R,3S)-3-Isopropylmalate => 4-Methyl-2-oxopentanoate. (2R,3S)-3-Isopropylmalate + NAD+ <=> (2S)-2-Isopropyl-3-oxosuccinate + NADH + H+ (R04426, EC 1.1.1.85). Catalysed by 3-isopropylmalate dehydrogenase: leuB (RQP18_04525). Then: 4-Methyl-2-oxopentanoate + CO2 <=> (2S)-2-Isopropyl-3-oxosuccinate (R01652). Non-enzymatic.

Reaction sequence 3 (genes listed for only part of it):
Step 1: Pyruvate => (R)-2-Methylmalate. Reaction R07399.
Step 2: (R)-2-Methylmalate => 2-Methylmaleate. (R)-2-Methylmalate <=> 2-Methylmaleate + H2O (R03896, EC 4.2.1.35). Catalysed by 3-isopropylmalate/(R)-2-methylmalate dehydratase large subunit: leuC; 3-isopropylmalate/(R)-2-methylmalate dehydratase small subunit: leuD.
Step 3: 2-Methylmaleate => D-erythro-3-Methylmalate. 2-Methylmaleate + H2O <=> D-erythro-3-Methylmalate (R03898, EC 4.2.1.35). Catalysed by 3-isopropylmalate/(R)-2-methylmalate dehydratase large subunit: leuC; 3-isopropylmalate/(R)-2-methylmalate dehydratase small subunit: leuD.
Step 4: D-erythro-3-Methylmalate => 2-Oxobutanoate. 2-Oxobutanoate + CO2 + NADH + H+ <=> D-erythro-3-Methylmalate + NAD+ (R00994, EC 1.1.1.85). Catalysed by 3-isopropylmalate dehydrogenase: leuB.

The pathway described above: Valine, leucine and isoleucine biosynthesis - Salinicoccus bachuensis
KEGG pathway sbah00290
Class: Metabolism > Amino acid metabolism

Modules complete in this genome:
- Valine/isoleucine biosynthesis, pyruvate => valine / 2-oxobutanoate => isoleucine (M00019)
- Isoleucine biosynthesis, threonine => 2-oxobutanoate => isoleucine (M00570)
- Leucine biosynthesis, 2-oxoisovalerate => 2-oxoisocaproate (M00432)
